Gut microbiome atlas model msp_0981: Phenylalanine, tyrosine and tryptophan biosynthesis
Organism: unclassified Holdemanella (metagenomic species pangenome msp_0981)
13 reactions.
The model file names no subsystems; reactions are grouped by the subsystem or pathway that their identifiers have in BiGG, VMH, KEGG or MetaCyc, so a group may be only a fragment of its pathway.

1. L-Arogenate hydro-lyase (decarboxylating), EC 4.2.1.51, 4.2.1.91
   H+ + Pretyrosine → H2O + CO2 + L-Phenylalanine  (cytosol)

2. L-Aspartate:2-oxoglutarate aminotransferase, EC 2.6.1.57, 2.6.1.78
   Oxaloacetate + Pretyrosine ⇌ L-Aspartate + Prephenate  (cytosol)

3. Prephenate hydro-lyase (decarboxylating), EC 4.2.1.51, 4.2.1.91
   H+ + Prephenate → H2O + CO2 + Phenylpyruvate  (cytosol)

4. Prephenate:NAD+ oxidoreductase(decarboxylating), EC 1.3.1.12, 1.3.1.43, 1.3.1.52
   NAD + Prephenate → NADH + CO2 + p-hydroxyphenylpyruvate  (cytosol)

5. Phosphoenolpyruvate:D-erythrose-4-phosphate, EC 2.5.1.54, 4.1.2.15
   H2O + Phosphoenolpyruvate + D-Erythrose4-phosphate → Phosphate + H+ + DAHP  (cytosol)

6. 2-Dehydro-3-deoxy-D-arabino-heptonate 7-phosphate phosphate-lyase, EC 4.2.3.4, 4.6.1.3
   DAHP → Phosphate + H+ + 5-Dehydroquinate  (cytosol)

7. 3-Dehydroquinate hydro-lyase, EC 4.2.1.10
   5-Dehydroquinate → H2O + 3-Dehydroshikimate  (cytosol)

8. ATP:shikimate 3-phosphotransferase, EC 2.7.1.71
   ATP + Shikimate → ADP + 3-phosphoshikimate  (cytosol)

9. Phosphoenolpyruvate:3-phosphoshikimate, EC 2.5.1.19
   Phosphoenolpyruvate + 3-phosphoshikimate ⇌ Phosphate + H+ + 5-O--1-Carboxyvinyl-3-phosphoshikimate  (cytosol)

10. 5-O-(1-Carboxyvinyl)-3-phosphoshikimate phosphate-lyase, EC 4.2.3.5
   5-O--1-Carboxyvinyl-3-phosphoshikimate → Phosphate + H+ + Chorismate  (cytosol)

11. Chorismate pyruvatemutase, EC 5.4.99.5
   Chorismate → Prephenate  (cytosol)

12. N-(5-Phospho-beta-D-ribosyl)anthranilate ketol-isomerase, EC 5.3.1.24
   N-5-phosphoribosyl-anthranilate ⇌ 1-(2-carboxyphenylamino)-1-deoxyribulose 5-phosphate  (cytosol)

13. 1-(2-Carboxyphenylamino)-1-deoxy-D-ribulose-5-phosphate, EC 4.1.1.48
   H+ + 1-(2-carboxyphenylamino)-1-deoxyribulose 5-phosphate → H2O + CO2 + Indoleglycerol phosphate  (cytosol)